Organism: Microbacterium endophyticum. Proteins placed by automatic annotation (unreviewed entries).

Sub-pathway: IMP from 5-formamido-1-(5-phospho-D-ribosyl)imidazole-4-carboxamide
Step 1 of 1: IMP cyclohydrolase (EC 3.5.4.10); phosphoribosylaminoimidazolecarboxamide formyltransferase (EC 2.1.2.3). Genes: purH (FHX49_001213, A0A7W4V2G1)
  IMP + H2O = 5-formamido-1-(5-phospho-D-ribosyl)imidazole-4-carboxamide [RHEA:18445]
  (6R)-10-formyltetrahydrofolate + 5-amino-1-(5-phospho-beta-D-ribosyl)imidazole-4-carboxamide = 5-formamido-1-(5-phospho-D-ribosyl)imidazole-4-carboxamide + (6S)-5,6,7,8-tetrahydrofolate [RHEA:22192]

Sub-pathway: N(1)-(5-phospho-D-ribosyl)glycinamide from 5-phospho-alpha-D-ribose 1-diphosphate
Step 1 of 2: amidophosphoribosyltransferase (EC 2.4.2.14). Genes: purF (FHX49_002687, A0A7W4V6F6)
  5-phospho-beta-D-ribosylamine + L-glutamate + diphosphate = 5-phospho-alpha-D-ribose 1-diphosphate + L-glutamine + H2O [RHEA:14905]
Step 2 of 2: phosphoribosylamine--glycine ligase (EC 6.3.4.13). Genes: purD (FHX49_002697, A0A7W4V5A8)
  5-phospho-beta-D-ribosylamine + glycine + ATP = N(1)-(5-phospho-beta-D-ribosyl)glycinamide + ADP + phosphate + H(+) [RHEA:17453]

Sub-pathway: N(2)-formyl-N(1)-(5-phospho-D-ribosyl)glycinamide from N(1)-(5-phospho-D-ribosyl)glycinamide (10-formyl THF route)
Step 1 of 1: phosphoribosylglycinamide formyltransferase 1 (EC 2.1.2.2). Genes: purN (FHX49_001212, A0A7W4V2F9)
  N(1)-(5-phospho-beta-D-ribosyl)glycinamide + (6R)-10-formyltetrahydrofolate = N(2)-formyl-N(1)-(5-phospho-beta-D-ribosyl)glycinamide + (6S)-5,6,7,8-tetrahydrofolate + H(+) [RHEA:15053]

Sub-pathway: 5-amino-1-(5-phospho-D-ribosyl)imidazole from N(2)-formyl-N(1)-(5-phospho-D-ribosyl)glycinamide
Step 1 of 2: phosphoribosylformylglycinamidine synthase (EC 6.3.5.3). Genes: purL (FHX49_002776, A0A7W4V669), purS (FHX49_002705, A0A7W4YNE1)
  N(2)-formyl-N(1)-(5-phospho-beta-D-ribosyl)glycinamide + L-glutamine + ATP + H2O = 2-formamido-N(1)-(5-O-phospho-beta-D-ribosyl)acetamidine + L-glutamate + ADP + phosphate + H(+) [RHEA:17129]
Step 1 of 2: phosphoribosylformylglycinamidine synthase (EC 6.3.5.3); glutaminase (EC 3.5.1.2). Genes: purQ (FHX49_002706, A0A7W4YP07)
  N(2)-formyl-N(1)-(5-phospho-beta-D-ribosyl)glycinamide + L-glutamine + ATP + H2O = 2-formamido-N(1)-(5-O-phospho-beta-D-ribosyl)acetamidine + L-glutamate + ADP + phosphate + H(+) [RHEA:17129]
  L-glutamine + H2O = L-glutamate + NH4(+) [RHEA:15889]
Step 2 of 2: phosphoribosylformylglycinamidine cyclo-ligase (EC 6.3.3.1). Genes: purM (FHX49_002688, A0A7W4V593)
  2-formamido-N(1)-(5-O-phospho-beta-D-ribosyl)acetamidine + ATP = 5-amino-1-(5-phospho-beta-D-ribosyl)imidazole + ADP + phosphate + H(+) [RHEA:23032]

Sub-pathway: 5-amino-1-(5-phospho-D-ribosyl)imidazole-4-carboxylate from 5-amino-1-(5-phospho-D-ribosyl)imidazole (N5-CAIR route)
Step 1 of 2: 5-(carboxyamino)imidazole ribonucleotide synthase (EC 6.3.4.18). Genes: purK (FHX49_001933, A0A7W4YN99)
  5-amino-1-(5-phospho-beta-D-ribosyl)imidazole + hydrogencarbonate + ATP = 5-carboxyamino-1-(5-phospho-D-ribosyl)imidazole + ADP + phosphate + 2 H(+) [RHEA:19317]
Step 2 of 2: 5-(carboxyamino)imidazole ribonucleotide mutase (EC 5.4.99.18). Genes: purE (FHX49_001932, A0A7W4YMM4)
  5-carboxyamino-1-(5-phospho-D-ribosyl)imidazole + H(+) = 5-amino-1-(5-phospho-D-ribosyl)imidazole-4-carboxylate [RHEA:13193]

Sub-pathway: 5-amino-1-(5-phospho-D-ribosyl)imidazole-4-carboxamide from 5-amino-1-(5-phospho-D-ribosyl)imidazole-4-carboxylate
Step 1 of 2: phosphoribosylaminoimidazolesuccinocarboxamide synthase (EC 6.3.2.6). Genes: purC (FHX49_002698, A0A7W4V585)
  5-amino-1-(5-phospho-D-ribosyl)imidazole-4-carboxylate + L-aspartate + ATP = (2S)-2-[5-amino-1-(5-phospho-beta-D-ribosyl)imidazole-4-carboxamido]succinate + ADP + phosphate + 2 H(+) [RHEA:22628]

Pathway: IMP biosynthesis via de novo pathway (purine metabolism) in Microbacterium endophyticum.
